Organism: Streptoalloteichus hindustanus. Proteins placed by automatic annotation (unreviewed entries).

Other members. Genes: SAMN05444320_108238 (Q2MEW0)

Pathway: methylamine degradation (one-carbon metabolism) in Streptoalloteichus hindustanus.
